Organism: Blautia obeum A2-162. Proteins placed by automatic annotation (unreviewed entries).

Sub-pathway: iminoaspartate from L-aspartate (oxidase route)
Step 1 of 1: L-aspartate oxidase (EC 1.4.3.16). Genes: CK5_33420 (D4LUT1)
  L-aspartate + O2 = iminosuccinate + H2O2 [RHEA:25876]

Sub-pathway: nicotinate D-ribonucleotide from nicotinate
Step 1 of 1: nicotinate phosphoribosyltransferase (EC 6.3.4.21). Genes: CK5_34970 (D4LV65)
  5-phospho-alpha-D-ribose 1-diphosphate + nicotinate + ATP + H2O = nicotinate beta-D-ribonucleotide + ADP + phosphate + diphosphate [RHEA:36163]

Sub-pathway: quinolinate from iminoaspartate
Step 1 of 1: quinolinate synthase (EC 2.5.1.72). Genes: CK5_33450 (D4LUT4)
  iminosuccinate + dihydroxyacetone phosphate = quinolinate + phosphate + 2 H2O + H(+) [RHEA:25888]

Sub-pathway: nicotinate D-ribonucleotide from quinolinate
Step 1 of 1: nicotinate-nucleotide diphosphorylase (carboxylating) (EC 2.4.2.19). Genes: CK5_33430 (D4LUT2)
  nicotinate beta-D-ribonucleotide + CO2 + diphosphate = quinolinate + 5-phospho-alpha-D-ribose 1-diphosphate + 2 H(+) [RHEA:12733]

Sub-pathway: deamido-NAD(+) from nicotinate D-ribonucleotide
Step 1 of 1: nicotinate-nucleotide adenylyltransferase (EC 2.7.7.18). Genes: nadD (CK5_26500, D4LT35)
  nicotinate beta-D-ribonucleotide + ATP + H(+) = deamido-NAD(+) + diphosphate [RHEA:22860]

Pathway: NAD(+) biosynthesis (cofactor biosynthesis) in Blautia obeum A2-162.
